Organism: Oryza brachyantha
Source: MapMan bin assignment (PLAZA 5.0)

Factor (1):
- LOC102704262 (U3 small nucleolar RNA-associated protein 18 homolog)

Factor (1):
- LOC102711984 (U3 small nucleolar RNA-associated protein 21 homolog)

Factor (1):
- LOC102712152 (WD repeat-containing protein 3)

Factor (1):
OB04G30510

Factor (1):
- LOC102708522 (periodic tryptophan protein 2)

Factor (1):
- LOC102710605 (U3 small nucleolar RNA-associated protein 6 homolog)

MapMan bin: Protein biosynthesis > ribosome biogenesis > small ribosomal subunit (SSU) > SSU processome > pre-40S ribosomal subunit nuclear assembly > UtpB module
Identifier: 17.1.3.2.1.3
Parent bin: Protein biosynthesis > ribosome biogenesis > small ribosomal subunit (SSU) > SSU processome > pre-40S ribosomal subunit nuclear assembly
Child terms with annotated genes: Protein biosynthesis > ribosome biogenesis > small ribosomal subunit (SSU) > SSU processome > pre-40S ribosomal subunit nuclear assembly > UtpB module > assembly factor (UTP18) (1); Protein biosynthesis > ribosome biogenesis > small ribosomal subunit (SSU) > SSU processome > pre-40S ribosomal subunit nuclear assembly > UtpB module > assembly factor (UTP21) (1); Protein biosynthesis > ribosome biogenesis > small ribosomal subunit (SSU) > SSU processome > pre-40S ribosomal subunit nuclear assembly > UtpB module > assembly factor (UTP12) (1); Protein biosynthesis > ribosome biogenesis > small ribosomal subunit (SSU) > SSU processome > pre-40S ribosomal subunit nuclear assembly > UtpB module > assembly factor (TOZ) (1); Protein biosynthesis > ribosome biogenesis > small ribosomal subunit (SSU) > SSU processome > pre-40S ribosomal subunit nuclear assembly > UtpB module > assembly factor (PWP2/UTP1) (1); Protein biosynthesis > ribosome biogenesis > small ribosomal subunit (SSU) > SSU processome > pre-40S ribosomal subunit nuclear assembly > UtpB module > assembly factor (UTP6) (1)
